# Arginine and proline metabolism - Boudabousia tangfeifanii
KEGG pathway avu00330
Organism: Boudabousia tangfeifanii (Prokaryotes > Bacteria > Actinomycetota > Boudabousia)
Derived from the reference map by orthology, which does not show that the pathway is active here.
Class: Metabolism > Amino acid metabolism

## Proline degradation, proline => glutamate (module M00970, complete in this genome)
(1) L-Proline => (S)-1-Pyrroline-5-carboxylate. L-Proline + Quinone <=> (S)-1-Pyrroline-5-carboxylate + Hydroquinone (R01253, EC 1.5.5.2). Catalysed by RHH-type transcriptional regulator, proline utilization regulon repressor / proline dehydrogenase / delta 1-pyrroline-5-carboxylate dehydrogenase: BK816_07925.
(2) (S)-1-Pyrroline-5-carboxylate <=> L-Glutamate 5-semialdehyde. L-Glutamate 5-semialdehyde <=> (S)-1-Pyrroline-5-carboxylate + H2O (R03314). Non-enzymatic.
(3) L-Glutamate 5-semialdehyde => L-Glutamate. L-Glutamate 5-semialdehyde + NADP+ + H2O <=> L-Glutamate + NADPH + H+ (R13148, EC 1.2.1.88). Catalysed by RHH-type transcriptional regulator, proline utilization regulon repressor / proline dehydrogenase / delta 1-pyrroline-5-carboxylate dehydrogenase: BK816_07925.

## Further reactions
(S)-1-Pyrroline-5-carboxylate <=> L-Proline. L-Proline + NADP+ <=> (S)-1-Pyrroline-5-carboxylate + NADPH + H+ (R01251, EC 1.5.1.2). Catalysed by pyrroline-5-carboxylate reductase: BK816_06195.
(S)-1-Pyrroline-5-carboxylate <=> L-Proline. L-Proline + NAD+ <=> (S)-1-Pyrroline-5-carboxylate + NADH + H+ (R01248, EC 1.5.1.2). Catalysed by pyrroline-5-carboxylate reductase: BK816_06195.
L-Arginine => L-Ornithine. L-Arginine + H2O <=> L-Ornithine + Urea (R00551, EC 3.5.3.1). Catalysed by arginase: BK816_03120.
L-Glutamate 5-semialdehyde => L-Glutamate. L-Glutamate 5-semialdehyde + NAD+ + H2O <=> L-Glutamate + NADH + H+ (R00245, EC 1.2.1.88). Catalysed by RHH-type transcriptional regulator, proline utilization regulon repressor / proline dehydrogenase / delta 1-pyrroline-5-carboxylate dehydrogenase: BK816_07925.
(S)-1-Pyrroline-5-carboxylate => L-Glutamate. (S)-1-Pyrroline-5-carboxylate + NAD+ + 2 H2O <=> L-Glutamate + NADH + H+ (R00707, EC 1.2.1.88). Catalysed by RHH-type transcriptional regulator, proline utilization regulon repressor / proline dehydrogenase / delta 1-pyrroline-5-carboxylate dehydrogenase: BK816_07925.
L-1-Pyrroline-3-hydroxy-5-carboxylate => Hydroxyproline. Hydroxyproline + NAD+ <=> L-1-Pyrroline-3-hydroxy-5-carboxylate + NADH + H+ (R03291, EC 1.5.1.2). Catalysed by pyrroline-5-carboxylate reductase: BK816_06195.
L-1-Pyrroline-3-hydroxy-5-carboxylate => Hydroxyproline. Hydroxyproline + NADP+ <=> L-1-Pyrroline-3-hydroxy-5-carboxylate + NADPH + H+ (R03293, EC 1.5.1.2). Catalysed by pyrroline-5-carboxylate reductase: BK816_06195.
L-4-Hydroxyglutamate semialdehyde => L-erythro-4-Hydroxyglutamate. L-erythro-4-Hydroxyglutamate + NADH + H+ <=> L-4-Hydroxyglutamate semialdehyde + NAD+ + H2O (R05051, EC 1.2.1.88). Catalysed by RHH-type transcriptional regulator, proline utilization regulon repressor / proline dehydrogenase / delta 1-pyrroline-5-carboxylate dehydrogenase: BK816_07925.
L-erythro-4-Hydroxyglutamate => (4R)-4-Hydroxy-2-oxoglutarate. L-erythro-4-Hydroxyglutamate + 2-Oxoglutarate <=> (4R)-4-Hydroxy-2-oxoglutarate + L-Glutamate (R05052, EC 2.6.1.1). Catalysed by aspartate aminotransferase: BK816_01940.
L-1-Pyrroline-3-hydroxy-5-carboxylate => L-erythro-4-Hydroxyglutamate. L-1-Pyrroline-3-hydroxy-5-carboxylate + NAD+ + 2 H2O <=> L-erythro-4-Hydroxyglutamate + NADH + H+ (R04444, EC 1.2.1.88). Catalysed by RHH-type transcriptional regulator, proline utilization regulon repressor / proline dehydrogenase / delta 1-pyrroline-5-carboxylate dehydrogenase: BK816_07925.
L-1-Pyrroline-3-hydroxy-5-carboxylate => L-erythro-4-Hydroxyglutamate. L-1-Pyrroline-3-hydroxy-5-carboxylate + NADP+ + 2 H2O <=> L-erythro-4-Hydroxyglutamate + NADPH + H+ (R04445, EC 1.2.1.88). Catalysed by RHH-type transcriptional regulator, proline utilization regulon repressor / proline dehydrogenase / delta 1-pyrroline-5-carboxylate dehydrogenase: BK816_07925.

## Modules complete in this genome
Proline degradation, proline => glutamate (M00970)
